Phaeobacter gallaeciensis P73

Carbohydrate-active enzymes of this genome, by CAZy family (locus or protein name [GenBank protein]).
Taxonomy ID: 60890
Lineage: cellular organisms; Bacteria; Pseudomonadati; Pseudomonadota; Alphaproteobacteria; Rhodobacterales; Roseobacteraceae; Phaeobacter
Glycoside Hydrolases (GH) in 28 proteins; GlycosylTransferases (GT) in 54 proteins; Carbohydrate Esterases (CE) in 4 proteins; Carbohydrate-Binding Modules (CBM) in 3 proteins

GH1
  PhaeoP73_01150 (BglA) [ATE96475.1]
GH3
  PhaeoP73_01483 [ATE96797.1]
GH13
  PhaeoP73_01155 (AglA) [ATE96480.1]
GH16
  PhaeoP73_03709 [ATE98971.1]
GH18+CE4+GT2
  PhaeoP73_00119 [ATE95466.1]
GH23
  PhaeoP73_04245 [ATE99505.1]
  PhaeoP73_02743 [ATE98031.1]
  PhaeoP73_03985 [ATE99246.1]
  PhaeoP73_02748 [ATE98036.1]
  PhaeoP73_03990 [ATE99251.1]
  PhaeoP73_00533 [ATE95869.1]
  PhaeoP73_01865 [ATE97172.1]
  PhaeoP73_02325 [ATE97624.1]
  PhaeoP73_00970 [ATE96297.1]
GH25
  PhaeoP73_00421 [ATE95758.1]
GH36
  PhaeoP73_01104 [ATE96430.1]
GH42
  PhaeoP73_01098 (BgaB) [ATE96424.1]
GH102
  PhaeoP73_03573 [ATE98839.1]
GH103
  PhaeoP73_03698 [ATE98960.1]
  PhaeoP73_03770 [ATE99032.1]
  PhaeoP73_03782 [ATE99044.1]
  PhaeoP73_00214 [ATE95557.1]
  PhaeoP73_01700 [ATE97011.1]
GH108
  PhaeoP73_02215 [ATE97516.1]
GH186
  PhaeoP73_01680 (MdoG) [ATE96991.1]
GH188
  PhaeoP73_01757 [ATE97067.1]
GHnc
  PhaeoP73_03375 [ATE98645.1]
  PhaeoP73_03622 [ATE98887.1]
GT1
  PhaeoP73_00796 [ATE96125.1]
  PhaeoP73_00792 [ATE96121.1]
GT2
  PhaeoP73_04389 [ATE99649.1]
  PhaeoP73_04395 [ATE99655.1]
  PhaeoP73_03717 [ATE98979.1]
  PhaeoP73_03712 [ATE98974.1]
  PhaeoP73_03711 [ATE98973.1]
  PhaeoP73_03716 [ATE98978.1]
  PhaeoP73_03206 [ATE98483.1]
  PhaeoP73_00888 [ATE96215.1]
  PhaeoP73_00584 [ATE95914.1]
  PhaeoP73_00893 [ATE96220.1]
  PhaeoP73_01679 (MdoH) [ATE96990.1]
  PhaeoP73_00883 [ATE96210.1]
  PhaeoP73_00860 [ATE96187.1]
  PhaeoP73_02164 [ATE97467.1]
  PhaeoP73_01019 [ATE96346.1]
  PhaeoP73_00892 [ATE96219.1]
GT4
  PhaeoP73_04396 [ATE99656.1]
  PhaeoP73_04425 [ATE99684.1]
  PhaeoP73_00794 [ATE96123.1]
  PhaeoP73_00795 (WcaL) [ATE96124.1]
  PhaeoP73_00882 [ATE96209.1]
  PhaeoP73_01382 (LpcC) [ATE96696.1]
GT11
  PhaeoP73_03350 [ATE98620.1]
GT14
  PhaeoP73_03647 [ATE98912.1]
  PhaeoP73_00477 [ATE95813.1]
GT19
  PhaeoP73_01885 (LpxB) [ATE97192.1]
GT25
  PhaeoP73_03345 [ATE98615.1]
GT26
  PhaeoP73_00891 [ATE96218.1]
GT28
  PhaeoP73_01326 (MurG) [ATE96640.1]
GT30
  PhaeoP73_03394 [ATE98664.1]
  PhaeoP73_01383 [ATE96697.1]
GT32+GTnc
  PhaeoP73_02799 [ATE98087.1]
GT41
  PhaeoP73_02264 [ATE97563.1]
  PhaeoP73_01998 [ATE97304.1]
  PhaeoP73_00269 [ATE95611.1]
GT51
  PhaeoP73_03663 [ATE98926.1]
  PhaeoP73_00061 [ATE95408.1]
  PhaeoP73_02485 (MrcA) [ATE97783.1]
  PhaeoP73_00490 [ATE95826.1]
GT107+GT107
  PhaeoP73_01254 (KpsC) [ATE96574.1]
GT119
  PhaeoP73_03072 (MrdB) [ATE98352.1]
  PhaeoP73_01325 (FtsW) [ATE96639.1]
GTnc
  PhaeoP73_03718 [ATE98980.1]
  PhaeoP73_03903 [ATE99164.1]
  PhaeoP73_03646 [ATE98911.1]
  PhaeoP73_02800 [ATE98088.1]
  PhaeoP73_03497 [ATE98763.1]
  PhaeoP73_02938 (fragment) [ATE98225.1]
  PhaeoP73_01458 [ATE96772.1]
  PhaeoP73_01628 [ATE96939.1]
CE4
  PhaeoP73_00900 [ATE96227.1]
CE9
  PhaeoP73_03210 (NagA) [ATE98487.1]
CE11
  PhaeoP73_01335 (LpxC) [ATE96649.1]
CBM50
  PhaeoP73_00010 [ATE95363.1]
  PhaeoP73_02367 [ATE97665.1]
CBM50+CBM50
  PhaeoP73_01439 [ATE96753.1]